Organism: Galactobacter valiniphilus. Proteins placed by automatic annotation (unreviewed entries).

Sub-pathway: (R)-pantoate from 3-methyl-2-oxobutanoate
Step 1 of 2: 3-methyl-2-oxobutanoate hydroxymethyltransferase (EC 2.1.2.11). Genes: panB (DWB68_01420, A0A399JH83)
  (6R)-5,10-methylene-5,6,7,8-tetrahydrofolate + 3-methyl-2-oxobutanoate + H2O = 2-dehydropantoate + (6S)-5,6,7,8-tetrahydrofolate [RHEA:11824]

Sub-pathway: (R)-pantothenate from (R)-pantoate and beta-alanine
Step 1 of 1: pantoate--beta-alanine ligase (AMP-forming) (EC 6.3.2.1). Genes: panC (DWB68_01430, A0A399JF25)
  (R)-pantoate + beta-alanine + ATP = (R)-pantothenate + AMP + diphosphate + H(+) [RHEA:10912]

Pathway: (R)-pantothenate biosynthesis (cofactor biosynthesis) in Galactobacter valiniphilus.
